# Protein biosynthesis > ribosome biogenesis > small ribosomal subunit (SSU) > SSU proteome > component RPS6

Organism: Secale cereale
Source: MapMan bin assignment (PLAZA 5.0)

Genes assigned to this bin (5):
GWHGASIY005876, GWHGASIY005877, GWHGASIY005888, GWHGASIY005889, GWHGASIY007289

Identifier: 17.1.3.1.7
Parent bin: Protein biosynthesis > ribosome biogenesis > small ribosomal subunit (SSU) > SSU proteome
